Dimethylallyl diphosphate biosynthesis in Neolentinus lepideus HHB14362 ss-1

Class: Isoprenoid biosynthesis. Proteins placed by automatic annotation (unreviewed entries).

Sub-pathway: dimethylallyl diphosphate from isopentenyl diphosphate
Step 1 of 1: isopentenyl-diphosphate Delta-isomerase (EC 5.3.3.2). Genes: NEOLEDRAFT_1237799 (A0A165W2F2)
  isopentenyl diphosphate = dimethylallyl diphosphate [RHEA:23284]
